Organism: Chitinimonas arctica. Proteins placed by automatic annotation (unreviewed entries).

Sub-pathway: (S)-tetrahydrodipicolinate from L-aspartate
Step 1 of 4: aspartate kinase (EC 2.7.2.4). Genes: FNU76_01950 (A0A516SAP9)
  L-aspartate + ATP = 4-phospho-L-aspartate + ADP [RHEA:23776]
Step 2 of 4: aspartate-semialdehyde dehydrogenase (EC 1.2.1.11). Genes: asd (FNU76_01280, A0A516SAB1)
  L-aspartate 4-semialdehyde + phosphate + NADP(+) = 4-phospho-L-aspartate + NADPH + H(+) [RHEA:24284]
Step 3 of 4: 4-hydroxy-tetrahydrodipicolinate synthase (EC 4.3.3.7). Genes: dapA (FNU76_18370, A0A516SJ17)
  L-aspartate 4-semialdehyde + pyruvate = (2S,4S)-4-hydroxy-2,3,4,5-tetrahydrodipicolinate + H2O + H(+) [RHEA:34171]
Step 4 of 4: 4-hydroxy-tetrahydrodipicolinate reductase (EC 1.17.1.8). Genes: dapB (FNU76_14400, A0A516SH43)
  (S)-2,3,4,5-tetrahydrodipicolinate + NADP(+) + H2O = (2S,4S)-4-hydroxy-2,3,4,5-tetrahydrodipicolinate + NADPH + H(+) [RHEA:35331]
  (S)-2,3,4,5-tetrahydrodipicolinate + NAD(+) + H2O = (2S,4S)-4-hydroxy-2,3,4,5-tetrahydrodipicolinate + NADH + H(+) [RHEA:35323]

Sub-pathway: LL-2,6-diaminopimelate from (S)-tetrahydrodipicolinate (succinylase route)
Step 1 of 3: 2,3,4,5-tetrahydropyridine-2,6-dicarboxylate N-succinyltransferase (EC 2.3.1.117). Genes: dapD (FNU76_04690, A0A516SC37)
  (S)-2,3,4,5-tetrahydrodipicolinate + succinyl-CoA + H2O = (S)-2-succinylamino-6-oxoheptanedioate + CoA [RHEA:17325]
Step 3 of 3: succinyl-diaminopimelate desuccinylase (EC 3.5.1.18). Genes: dapE (FNU76_13925, A0A516SH54)
  N-succinyl-(2S,6S)-2,6-diaminopimelate + H2O = (2S,6S)-2,6-diaminopimelate + succinate [RHEA:22608]

Sub-pathway: DL-2,6-diaminopimelate from LL-2,6-diaminopimelate
Step 1 of 1: diaminopimelate epimerase (EC 5.1.1.7). Genes: dapF (FNU76_10495, A0A516SFF5)
  (2S,6S)-2,6-diaminopimelate = meso-2,6-diaminopimelate [RHEA:15393]

Sub-pathway: L-lysine from DL-2,6-diaminopimelate
Step 1 of 1: diaminopimelate decarboxylase (EC 4.1.1.20). Genes: lysA (FNU76_16475, A0A516SI39)
  meso-2,6-diaminopimelate + H(+) = L-lysine + CO2 [RHEA:15101]

Pathway: L-lysine biosynthesis via DAP pathway (amino-acid biosynthesis) in Chitinimonas arctica.
